Organism: Sulfurihydrogenibium yellowstonense SS-5. Proteins placed by automatic annotation (unreviewed entries).

Member: UDP-glucose 4-epimerase (EC 5.1.3.2). Genes: galE (SULYE_0788, C4FJN9)
  UDP-alpha-D-glucose = UDP-alpha-D-galactose [RHEA:22168]

Pathway: galactose metabolism (carbohydrate metabolism) in Sulfurihydrogenibium yellowstonense SS-5.
